Protein biosynthesis > organelle machinery > mitochondrial ribosome > small ribosomal subunit proteome > component mtRPS9
Aquilegia oxysepala, MapMan bin assignment (PLAZA 5.0)

Identifier: 17.7.1.2.7
Parent bin: Protein biosynthesis > organelle machinery > mitochondrial ribosome > small ribosomal subunit proteome

Genes assigned to this bin (1):
- Aqoxy7G01479
